# Sulfur metabolism - Pseudomonas donghuensis
KEGG pathway pdw00920
Organism: Pseudomonas donghuensis (Prokaryotes > Bacteria > other Gammaproteobacteria > Pseudomonas)
Projected from a reference pathway through KEGG orthologs, so not all of it need apply to this organism.
Class: Metabolism > Energy metabolism

Assimilatory sulfate reduction, sulfate => H2S (module M00176, complete in this genome):
1) Sulfate <=> Adenylyl sulfate. ATP + Sulfate <=> Diphosphate + Adenylyl sulfate (R00529, EC 2.7.7.4). Catalysed by bifunctional enzyme CysN/CysC: cysN (BV82_4668); sulfate adenylyltransferase subunit 2: cysD (BV82_4669).
2) Adenylyl sulfate => 3'-Phosphoadenylyl sulfate. ATP + Adenylyl sulfate <=> ADP + 3'-Phosphoadenylyl sulfate (R00509, EC 2.7.1.25). Catalysed by bifunctional enzyme CysN/CysC: cysN.
3) 3'-Phosphoadenylyl sulfate => Sulfite. Thioredoxin + 3'-Phosphoadenylyl sulfate <=> Thioredoxin disulfide + Sulfite + Adenosine 3',5'-bisphosphate (R02021, EC 1.8.4.8). Catalysed by phosphoadenosine phosphosulfate reductase: BV82_3818.
4) Sulfite <=> Hydrogen sulfide. Hydrogen sulfide + 3 NADP+ + 3 H2O <=> Sulfite + 3 NADPH + 3 H+ (R00858, EC 1.8.1.2). Catalysed by sulfite reductase (NADPH) flavoprotein alpha-component: BV82_0271, BV82_4249; sulfite reductase (NADPH) hemoprotein beta-component: BV82_3341, BV82_2095.

Cysteine biosynthesis, serine => cysteine (module M00021, complete in this genome):
1) L-Serine => O-Acetyl-L-serine. L-Serine + Acetyl-CoA <=> O-Acetyl-L-serine + CoA (R00586, EC 2.3.1.30). Catalysed by serine O-acetyltransferase: cysE (BV82_0251), BV82_1664.
2) O-Acetyl-L-serine + Hydrogen sulfide => L-Cysteine. O-Acetyl-L-serine + Hydrogen sulfide <=> L-Cysteine + Acetate (R00897, EC 2.5.1.47). Catalysed by cysteine synthase: cysK (BV82_0695), BV82_4374.

Dimethylsulfoniopropionate (DMSP) degradation, demethylation pathway, DMSP => methanethiol (module M00990, partly present):
1) S,S-Dimethyl-beta-propiothetin => 3-(Methylthio)propanoate. Reaction R10333. No gene is listed for this step.
2) 3-(Methylthio)propanoate => 3-(Methylthio)propanoyl-CoA. ATP + 3-(Methylthio)propanoate + CoA <=> AMP + Diphosphate + 3-(Methylthio)propanoyl-CoA (R10820, EC 6.2.1.44). Catalysed by 3-(methylthio)propionyl---CoA ligase: BV82_1171.
3) 3-(Methylthio)propanoyl-CoA => 3-(Methylthio)acryloyl-CoA. 3-(Methylthio)propanoyl-CoA + Acceptor <=> 3-(Methylthio)acryloyl-CoA + Reduced acceptor (R11130, EC 1.3.99.41). Catalysed by 3-(methylsulfanyl)propanoyl-CoA dehydrogenase: BV82_2942, BV82_1170, BV82_1875, BV82_1873.
4) 3-(Methylthio)acryloyl-CoA => Methanethiol + Acetaldehyde. Reaction R10936. No gene is listed for this step.

Further reactions:
3'-Phosphoadenylyl sulfate => Adenylyl sulfate. 3'-Phosphoadenylyl sulfate + H2O <=> Adenylyl sulfate + Orthophosphate (R00508, EC 3.1.3.7). Catalysed by 3'(2'), 5'-bisphosphate nucleotidase: cysQ (BV82_1702).
O-Succinyl-L-homoserine + Hydrogen sulfide => Succinate + L-Homocysteine. O-Succinyl-L-homoserine + Hydrogen sulfide <=> L-Homocysteine + Succinate (R01288, EC 2.5.1.-). Catalysed by O-succinylhomoserine sulfhydrylase: BV82_4014.
Hydrogen sulfide => Polysulfide. n Hydrogen sulfide + n Quinone <=> Polysulfide + n Hydroquinone (R10152, EC 1.8.5.4). Catalysed by sulfide:quinone oxidoreductase: BV82_2301.
Thiosulfate => Sulfite. Thiosulfate + Cyanide ion <=> Sulfite + Thiocyanate (R01931, EC 2.8.1.1). Catalysed by thiosulfate/3-mercaptopyruvate sulfurtransferase: BV82_2524, BV82_2759; thiosulfate sulfurtransferase: glpE (BV82_1906).
L-Homoserine => O-Succinyl-L-homoserine. Succinyl-CoA + L-Homoserine <=> CoA + O-Succinyl-L-homoserine (R01777, EC 2.3.1.46). Catalysed by homoserine O-acetyltransferase/O-succinyltransferase: BV82_2546.
Taurine => Sulfite. Taurine + 2-Oxoglutarate + Oxygen <=> Sulfite + Aminoacetaldehyde + Succinate + CO2 (R05320, EC 1.14.11.17). Catalysed by taurine dioxygenase: tauD (BV82_1666).
Alkanesulfonate => Sulfite. Alkanesulfonate + Reduced FMN + Oxygen <=> Aldehyde + FMN + Sulfite + H2O (R07210, EC 1.14.14.5). Catalysed by FMN reductase: ssuE (BV82_1673); alkanesulfonate monooxygenase: BV82_3344, BV82_2075, BV82_2084, ssuD (BV82_1675).
Methanesulfonic acid => Sulfite. Methanesulfonic acid + Reduced FMN + Oxygen <=> FMN + Sulfite + H2O + Formaldehyde (R10206, EC 1.14.14.34, 1.14.14.5). Catalysed by FMN reductase: ssuE; alkanesulfonate monooxygenase: BV82_3344, BV82_2075, BV82_2084, ssuD.

Other genes on the map:
BV82_0944: sulfate ABC transporter substrate-binding protein [K02048]
BV82_2453: sulfate ABC transporter substrate-binding protein [K23163]
cysT (BV82_2454): sulfate ABC transporter permease subunit CysT [K02046]
cysW (BV82_2455): sulfate ABC transporter permease subunit CysW [K02047]
BV82_2456: sulfate ABC transporter ATP-binding protein [K02045; EC 7.3.2.3]
tauA (BV82_1669): taurine ABC transporter substrate-binding protein [K15551]
tauC (BV82_1667): taurine ABC transporter permease TauC [K15552]
tauB (BV82_1668): taurine ABC transporter ATP-binding subunit [K10831; EC 7.6.2.7]
BV82_2426: ABC transporter substrate-binding protein [K15553]
BV82_3311: ABC transporter substrate-binding protein [K15553]
BV82_3674: aliphatic sulfonate ABC transporter substrate-binding protein [K15553]
BV82_4551: ABC transporter substrate-binding protein [K15553]
BV82_1674: sulfonate ABC transporter substrate-binding protein [K15553]
BV82_2428: ABC transporter permease [K15554]
BV82_3310: ABC transporter permease [K15554]
BV82_4552: ABC transporter permease subunit [K15554]
ssuC (BV82_1676): aliphatic sulfonate ABC transporter permease SsuC [K15554]
BV82_2427: ABC transporter ATP-binding protein [K15555; EC 7.6.2.14]
BV82_3309: ABC transporter ATP-binding protein [K15555; EC 7.6.2.14]
BV82_4553: ABC transporter ATP-binding protein [K15555; EC 7.6.2.14]
ssuB (BV82_1677): aliphatic sulfonates ABC transporter ATP-binding protein [K15555; EC 7.6.2.14]

Modules complete in this genome:
Cysteine biosynthesis, serine => cysteine (M00021)
Assimilatory sulfate reduction, sulfate => H2S (M00176)
